Clusters of the STRING functional association network
Organism: Parageobacillus thermoglucosidasius
Each line gives the genes, then the name.

ALF09448.1, ALF09449.1, ALF09450.1, ALF09451.1, ALF11995.1, cas1, cas2, ALF09454.1, ALF10430.1, ALF10746.1, ALF10766.1, ALF10767.1, ALF10768.1, ALF10769.1, ALF10770.1, ALF10771.1, ALF10772.1, ALF10806.1, ALF10832.1, ALF10833.1, ALF10834.1, ALF10835.1, ALF10836.1, ALF10837.1, ALF10838.1, ALF10977.1, ALF11147.1, ALF11148.1, ALF11149.1, ALF11150.1, ALF11925.1, ALF11927.1 -> Mixed, incl. Response to virus, and Multicopper oxidase
ALF09448.1, ALF09449.1, ALF09450.1, ALF09451.1, ALF11995.1, cas1, cas2, ALF09454.1, ALF10430.1, ALF10746.1, ALF10766.1, ALF10767.1, ALF10768.1, ALF10769.1, ALF10770.1, ALF10771.1, ALF10772.1, ALF10806.1, ALF10977.1, ALF11147.1, ALF11148.1, ALF11149.1, ALF11150.1, ALF11925.1, ALF11927.1 -> Mixed, incl. Response to virus, and Homoserine dehydrogenase, NAD binding domain
ALF09448.1, ALF09449.1, ALF09450.1, ALF09451.1, ALF11995.1, cas1, cas2, ALF09454.1, ALF10766.1, ALF10767.1, ALF10768.1, ALF10769.1, ALF10770.1, ALF10771.1, ALF10772.1 -> Response to virus
ALF09450.1, ALF09451.1, ALF11995.1, cas1, cas2 -> Antiviral defense, and Response to virus
uvrA, uvrB, radA, mfd, ALF09058.1, dnaX, gyrA, gyrB, recF, ALF09080.1, ALF09081.1, dnaA, mnmE, mnmG, rsmG, noc, ALF09091.1, spo0J, ALF09093.1, ssb, dnaC, ALF09456.1, recX, ALF12007.1, ALF09738.1, yhjE, addB, addA, sbcD, ALF09745.1, topA, polC, ALF10209.1, recA, mutS, mutL, lexA, ALF10648.1, gyrB-2, parC, ALF10778.1, dinB, ALF11065.1, dinG_2, ALF11244.1, dinG, ALF11354.1, nfo, ALF11582.1, ALF11639.1, uvrC, polA, dnaE, ALF11841.1, ALF11934.1 -> Catalytic activity, acting on DNA, and DNA replication
ALF10768.1, ALF10769.1, ALF10770.1, ALF10771.1, ALF10772.1 -> RAMP superfamily, and Response to virus
uvrA, uvrB, radA, mfd, ALF09058.1, dnaX, gyrA, gyrB, recF, ALF09080.1, ALF09081.1, dnaA, mnmE, mnmG, rsmG, noc, ALF09091.1, spo0J, ALF09093.1, ssb, dnaC, ALF09456.1, recX, ALF12007.1, topA, polC, ALF10209.1, recA, mutS, mutL, lexA, ALF10648.1, gyrB-2, parC, ALF10778.1, dinB, ALF11244.1, dinG, ALF11354.1, nfo, ALF11582.1, ALF11639.1, uvrC, polA, dnaE, ALF11841.1, ALF11934.1 -> Mixed, incl. DNA damage, and Chromosome
ALF10430.1, ALF10746.1, ALF10806.1, ALF10977.1, ALF11147.1, ALF11148.1, ALF11149.1, ALF11150.1, ALF11925.1, ALF11927.1 -> Mixed, incl. Homoserine dehydrogenase, NAD binding domain, and Cellular modified amino acid catabolic process
ALF10430.1, ALF10746.1, ALF10806.1, ALF11925.1, ALF11927.1 -> Mixed, incl. Homoserine dehydrogenase, NAD binding domain, and Xylose isomerase-like TIM barrel
uvrA, uvrB, radA, mfd, ALF09058.1, dnaX, gyrA, gyrB, recF, ALF09080.1, ALF09081.1, dnaA, ssb, dnaC, ALF09456.1, recX, ALF12007.1, topA, polC, recA, mutS, mutL, lexA, ALF10648.1, gyrB-2, parC, ALF10778.1, dinB, ALF11244.1, dinG, ALF11354.1, nfo, ALF11582.1, ALF11639.1, uvrC, polA, dnaE -> Mixed, incl. DNA damage, and DNA topoisomerase activity
ALF10977.1, ALF11147.1, ALF11148.1, ALF11149.1, ALF11150.1 -> Mixed, incl. Cellular modified amino acid catabolic process, and ABC-2 family transporter protein
ALF10832.1, ALF10833.1, ALF10834.1, ALF10835.1, ALF10836.1, ALF10837.1, ALF10838.1 -> Mixed, incl. Multicopper oxidase, and Transmembrane protein TMEM64
uvrA, uvrB, mfd, ALF09058.1, dnaX, ALF09081.1, ssb, dnaC, ALF09456.1, topA, polC, recA, mutS, mutL, lexA, ALF10648.1, dinB, ALF11244.1, dinG, ALF11354.1, nfo, ALF11582.1, ALF11639.1, uvrC, polA, dnaE -> DNA polymerase activity, and DNA repair
ALF09413.1, ALF10739.1, ALF10740.1, ALF11016.1, ALF11017.1 -> Serine aminopeptidase, S33, and Heparin binding
uvrA, uvrB, mfd, ALF09081.1, ALF09456.1, recA, mutS, mutL, lexA, ALF10648.1, dinB, ALF11244.1, dinG, ALF11354.1, nfo, ALF11639.1, uvrC, polA -> DNA repair, and DNA topoisomerase, type IA
ALF09594.1, ALF09595.1, ALF09596.1, ALF10937.1, yugP_1, ALF10939.1, ALF10940.1, ALF11140.1, ALF11141.1, ALF11142.1, ALF11143.1, ALF11144.1 -> Mixed, incl. ABC-2 transporter-like, and Helix_turn_helix, mercury resistance
ALF09594.1, ALF09595.1, ALF09596.1, ALF11142.1, ALF11143.1, ALF11144.1 -> ABC-2 transporter-like, and ABC transporter-like, ATP-binding domain
uvrA, uvrB, mfd, ALF09081.1, mutS, mutL, ALF10648.1, ALF11244.1, dinG, ALF11354.1, uvrC, polA -> Mixed, incl. Nucleotide excision repair, and Mismatch repair
ALF09283.1, ALF09304.1, ALF09305.1, ALF09306.1, ALF09615.1, ALF09624.1, ALF09625.1, ALF09626.1, ALF09627.1, ALF10312.1, ALF10313.1, ALF10314.1, ALF10315.1, ALF10464.1, ALF10465.1, ALF10466.1 -> Mixed, incl. 3-5 DNA helicase activity, and Small Multidrug Resistance protein
ALF09304.1, ALF09305.1, ALF09306.1, ALF09624.1, ALF09625.1, ALF09626.1, ALF09627.1, ALF10464.1, ALF10465.1, ALF10466.1 -> Mixed, incl. Small Multidrug Resistance protein, and Tetracyclin repressor-like, C-terminal domain superfamily
ALF09304.1, ALF09624.1, ALF10464.1, ALF10465.1, ALF10466.1 -> Mixed, incl. Transposase IS3/IS911family, and Sulfate transport
ALF09081.1, mutS, mutL, ALF10648.1, dinG, ALF11354.1, polA -> Mixed, incl. Mismatch repair, and DNA-directed DNA polymerase
ALF09283.1, ALF09615.1, ALF10312.1, ALF10313.1, ALF10314.1, ALF10315.1 -> Mixed, incl. 3-5 DNA helicase activity, and Cupin
ALF08627.1, ALF08786.1, ALF08899.1, ALF08900.1, ALF08901.1, ALF09310.1, ALF09314.1, ALF09315.1, ALF09316.1, ALF09317.1, ALF09318.1, ALF09407.1, ALF09478.1, ALF09479.1, ALF09513.1, ALF09514.1, ALF09515.1, ALF09516.1, ALF09517.1, ALF09599.1, ALF09947.1, ALF09948.1, ALF09949.1, ALF10356.1, ALF10357.1, ALF10827.1, ALF10828.1, ALF10829.1, ALF10830.1, ALF10831.1, ALF10885.1, ALF10886.1, ALF10887.1, ALF10888.1, ALF10889.1, ALF10890.1, ALF10891.1, ALF10892.1, ALF10972.1, ALF10973.1, ALF10974.1, ALF10975.1, ALF10976.1, AOT13_14805, ALF11180.1, ALF11181.1, ALF11182.1, ALF11449.1, ALF11450.1, ALF11451.1, ALF11631.1, ALF11756.1, ALF11757.1, ALF11758.1, yhcF, ALF11760.1, ALF11939.1 -> Mixed, incl. ABC transporter-like, ATP-binding domain, and FtsX-like permease family
ALF08627.1, ALF08786.1, ALF08899.1, ALF08900.1, ALF08901.1, ALF09310.1, ALF09314.1, ALF09315.1, ALF09316.1, ALF09317.1, ALF09318.1, ALF09407.1, ALF09478.1, ALF09479.1, ALF09513.1, ALF09514.1, ALF09515.1, ALF09516.1, ALF09517.1, ALF09599.1, ALF09947.1, ALF09948.1, ALF09949.1, ALF10356.1, ALF10357.1, ALF10885.1, ALF10886.1, ALF10887.1, ALF10888.1, ALF10889.1, ALF10890.1, ALF10891.1, ALF10892.1, ALF10972.1, ALF10973.1, ALF10974.1, ALF10975.1, ALF10976.1, AOT13_14805, ALF11180.1, ALF11181.1, ALF11182.1, ALF11449.1, ALF11450.1, ALF11451.1, ALF11631.1, ALF11756.1, ALF11757.1, ALF11758.1, yhcF, ALF11760.1, ALF11939.1 -> Mixed, incl. ABC transporter-like, ATP-binding domain, and FtsX-like permease family
ALF09513.1, ALF09514.1, ALF09515.1, ALF09516.1, ALF09517.1, ALF09947.1, ALF09948.1, ALF09949.1, ALF10356.1, ALF10357.1, ALF10885.1, ALF10886.1, ALF10887.1, ALF10888.1, ALF10889.1, ALF10890.1, ALF10891.1, ALF10892.1, ALF10972.1, ALF10973.1, ALF10974.1, ALF10975.1, ALF10976.1, AOT13_14805, ALF11180.1, ALF11181.1, ALF11182.1, ALF11756.1, ALF11757.1, ALF11758.1, yhcF, ALF11760.1, ALF11939.1 -> Mostly uncharacterized, incl. Antibiotic metabolic process, and ABC-2 family transporter protein
ALF09947.1, ALF09948.1, ALF09949.1, ALF10356.1, ALF10357.1, ALF10885.1, ALF10886.1, ALF10887.1, ALF10888.1, ALF10889.1, ALF10890.1, ALF10891.1, ALF10892.1, ALF10972.1, ALF10973.1, ALF10974.1, ALF10975.1, ALF10976.1, ALF11756.1, ALF11757.1, ALF11758.1, yhcF, ALF11760.1, ALF11939.1 -> Mixed, incl. Antibiotic metabolic process, and ABC-2 family transporter protein
ALF09947.1, ALF09948.1, ALF09949.1, ALF10356.1, ALF10357.1, ALF10972.1, ALF10973.1, ALF10974.1, ALF10975.1, ALF10976.1, ALF11756.1, ALF11757.1, ALF11758.1, yhcF, ALF11760.1, ALF11939.1 -> Mixed, incl. Sulfate transport, and ABC-2 family transporter protein
ALF09947.1, ALF09948.1, ALF09949.1, ALF10356.1, ALF10357.1, ALF11756.1, ALF11757.1, ALF11758.1, yhcF, ALF11760.1, ALF11939.1 -> Mixed, incl. Sulfate transport, and alanyl-tRNA aminoacylation
ALF09947.1, ALF09948.1, ALF09949.1, ALF10356.1, ALF10357.1, ALF11939.1 -> Mixed, incl. Sulfate transport, and alanyl-tRNA aminoacylation
ALF11756.1, ALF11757.1, ALF11758.1, yhcF, ALF11760.1 -> Mixed, incl. ABC-2 family transporter protein, and Helix_turn_helix gluconate operon transcriptional repressor
ALF10972.1, ALF10973.1, ALF10974.1, ALF10975.1, ALF10976.1 -> Mixed, incl. SGNH hydrolase superfamily, and Sulfite exporter TauE/SafE
ALF10885.1, ALF10886.1, ALF10887.1, ALF10888.1, ALF10889.1 -> Mixed, incl. DNA-binding transcription factor activity, and ATPases associated with a variety of cellular activities
ALF09513.1, ALF09514.1, ALF09515.1, ALF09516.1, ALF09517.1 -> Mixed, incl. Peptidyl-serine acetylation, and Helix_turn_helix gluconate operon transcriptional repressor
ALF08786.1, ALF09310.1, ALF09314.1, ALF09315.1, ALF09316.1, ALF09317.1, ALF09318.1, ALF09407.1, ALF09478.1, ALF09479.1, ALF09599.1, ALF11631.1 -> Mixed, incl. FtsX-like permease family, and MacB, ATP-binding domain
ALF09314.1, ALF09315.1, ALF09316.1, ALF09317.1, ALF09318.1 -> FtsX-like permease family, and MacB, ATP-binding domain
ALF10827.1, ALF10828.1, ALF10829.1, ALF10830.1, ALF10831.1 -> Mixed, incl. DNA integration, and ABC transporter-like, ATP-binding domain
AOT13_00020, ALF08559.1, ALF08560.1, ALF08849.1, ALF08850.1, ALF08894.1, ALF11973.1, ALF09183.1, ALF09549.1, ALF09550.1, ALF09551.1, ALF09552.1, ALF09553.1, ALF09628.1, ALF09648.1, ALF09658.1, ALF09659.1, arsR, ALF09728.1, ALF09729.1, ALF09783.1, ALF09962.1, ALF10246.1, ALF10247.1, ALF10248.1, ALF10249.1, ALF10259.1, ALF10316.1, ALF10317.1, ALF10473.1, ALF10474.1, ALF10627.1, ALF10628.1, ALF10933.1, ALF10946.1, ALF10947.1, ALF10948.1, ALF10949.1, ycgQ_1, ALF10951.1, ALF10966.1, ALF10967.1, ALF10968.1, ALF10969.1, ALF10970.1, ALF11004.1, emrA, ALF11006.1, ALF11014.1, ALF11427.1, ALF11428.1, ALF12120.1, ALF12126.1 -> Mixed, incl. Bacterial regulatory proteins, tetR family, and Major facilitator superfamily
AOT13_00020, ALF08559.1, ALF08560.1, ALF08849.1, ALF08850.1, ALF08894.1, ALF11973.1, ALF09183.1, ALF09549.1, ALF09550.1, ALF09551.1, ALF09552.1, ALF09553.1, ALF09628.1, ALF09648.1, ALF09728.1, ALF09729.1, ALF09783.1, ALF09962.1, ALF10246.1, ALF10247.1, ALF10248.1, ALF10249.1, ALF10259.1, ALF10316.1, ALF10317.1, ALF10627.1, ALF10628.1, ALF10933.1, ALF10946.1, ALF10947.1, ALF10948.1, ALF10949.1, ycgQ_1, ALF10951.1, ALF11004.1, emrA, ALF11006.1, ALF11014.1, ALF11427.1, ALF11428.1, ALF12120.1, ALF12126.1 -> Mixed, incl. Bacterial regulatory proteins, tetR family, and Major facilitator superfamily
AOT13_00020, ALF08559.1, ALF08560.1, ALF08849.1, ALF08850.1, ALF08894.1, ALF11973.1, ALF09183.1, ALF09628.1, ALF09648.1, ALF09728.1, ALF09729.1, ALF10246.1, ALF10247.1, ALF10248.1, ALF10249.1, ALF10259.1, ALF10933.1, ALF11004.1, emrA, ALF11006.1, ALF11014.1, ALF11427.1, ALF11428.1, ALF12120.1, ALF12126.1 -> Mixed, incl. Bacterial regulatory proteins, tetR family, and Major facilitator superfamily
